Carbohydrates and related molecules in Clostridium chromiireducens DSM 23318
Subsystem of EMBL GEMs Clostridium chromiireducens DSM 23318, a genome-scale metabolic model of Clostridium chromiireducens DSM 23318. It holds 9 reactions and 8 genes.
The model file names no subsystems; reactions are grouped by the subsystem or pathway that their identifiers have in BiGG, VMH, KEGG or MetaCyc, so a group may be only a fragment of its pathway.

reaction | equation | compartment | EC | gene rule | PMID
Alpha amylase | Starch -> Dextrin | extracellular space | 3.2.1.1 | WP_079441454.1 | -
Arabinose reductase | L-Arabinose + H+ + Nicotinamide adenine dinucleotide phosphate - reduced <-> Nicotinamide adenine dinucleotide phosphate + L Arabinitol | cytosol | 1.1.1.2, 1.1.1.21 | WP_079440036.1 | -
Beta glucosidase  cellobiose | H2O + Cellobiose -> 2 D-Glucose | extracellular space | 3.2.1.21, 3.2.1.74 | WP_079438798.1 | -
Beta glucosidase  methyl alpha D glucoside | H2O + Alpha Methyl D glucoside -> D-Glucose + Methanol | extracellular space | 3.2.1.21 | WP_079438798.1 | -
Beta glucosidase | H2O + Beta Methylglucoside -> D-Glucose + Methanol | extracellular space | 3.2.1.21 | WP_079438798.1 | -
Alpha N arabinofuranosidase | 3 H2O + Alpha L Arabinan -> 3 L-Arabinose | extracellular space | - | WP_079441921.1 or WP_079442113.1 | -
Methyl cis aconitase | 2-Methylcitrate <-> Methylisocitrate | cytosol | - | - | -
Maltodextrin glucosidase  dextrin | 2 H2O + Dextrin -> 2 D-Glucose | cytosol | - | WP_079440606.1 | -
Salicin 6 phosphate glucohydrolase | H2O + Salicin 6-phosphate -> D-Glucose 6-phosphate + 2 Hydroxymethyl phenol | cytosol | 3.2.1.86 | WP_079437791.1 or WP_079437792.1 | -